Hydrogen sulfide biosynthesis in Alcanivorax borkumensis SK2

Class: Sulfur metabolism. Proteins placed by automatic annotation (unreviewed entries).

Sub-pathway: sulfite from sulfate
Step 2 of 3: adenylyl-sulfate kinase (EC 2.7.1.25). Genes: apsK (ABO_0930, Q0VR20)
  adenosine 5'-phosphosulfate + ATP = 3'-phosphoadenylyl sulfate + ADP + H(+) [RHEA:24152]
